# Inositol phosphate metabolism - Erythrobacter mangrovi
KEGG pathway emv00562
Organism: Erythrobacter mangrovi (Prokaryotes > Bacteria > Alphaproteobacteria > Erythrobacter)
Genes are placed on KEGG's reference pathway by orthology. The organism may not use every step.
Only part of this genome's gene assignments is listed here.
Class: Metabolism > Carbohydrate metabolism

[Reactions]
* 1D-myo-Inositol 3-phosphate => myo-Inositol. 1D-myo-Inositol 3-phosphate + H2O <=> myo-Inositol + Orthophosphate (R01187, EC 3.1.3.25). Catalysed by myo-inositol-1(or 4)-monophosphatase: HQR01_06050, HQR01_08655.
* Inositol 1-phosphate => myo-Inositol. Inositol 1-phosphate + H2O <=> myo-Inositol + Orthophosphate (R01185, EC 3.1.3.25). Catalysed by myo-inositol-1(or 4)-monophosphatase: HQR01_06050, HQR01_08655.
* 3-Oxopropanoate => Acetyl-CoA. 3-Oxopropanoate + CoA + NAD+ <=> Acetyl-CoA + CO2 + NADH + H+ (R00705, EC 1.2.1.18, 1.2.1.27). Catalysed by malonate-semialdehyde dehydrogenase (acetylating) / methylmalonate-semialdehyde dehydrogenase: HQR01_12555.
* 3-Oxopropanoate => Acetyl-CoA. 3-Oxopropanoate + CoA + NADP+ <=> Acetyl-CoA + CO2 + NADPH + H+ (R00706, EC 1.2.1.18). Catalysed by malonate-semialdehyde dehydrogenase (acetylating) / methylmalonate-semialdehyde dehydrogenase: HQR01_12555.
* Glycerone phosphate => D-Glyceraldehyde 3-phosphate. D-Glyceraldehyde 3-phosphate <=> Glycerone phosphate (R01015, EC 5.3.1.1). Catalysed by triosephosphate isomerase (TIM): HQR01_09830.
* myo-Inositol 4-phosphate => myo-Inositol. myo-Inositol 4-phosphate + H2O <=> myo-Inositol + Orthophosphate (R01186, EC 3.1.3.25). Catalysed by myo-inositol-1(or 4)-monophosphatase: HQR01_06050, HQR01_08655.
